Cell wall organisation > pectin > modification and degradation > pectin lyase
Solanum tuberosum, MapMan bin assignment (PLAZA 5.0)

Identifier: 21.3.5.3
Parent bin: Cell wall organisation > pectin > modification and degradation

Genes assigned to this bin (1):
- PGSC0003DMG400017348
